A KEGG organism pathway
Organism: Francisella adeliensis (Prokaryotes > Bacteria > other Gammaproteobacteria > Francisella)
Projected from a reference pathway through KEGG orthologs, so not all of it need apply to this organism.

Reaction sequence 1:
Step 1: D-Fructose 6-phosphate <=> D-Mannose 6-phosphate. D-Mannose 6-phosphate <=> D-Fructose 6-phosphate (R00772, EC 5.3.1.8). Catalysed by mannose-6-phosphate isomerase: CDH04_03560.
Step 2: D-Mannose 6-phosphate <=> D-Mannose 1-phosphate (R01818, EC 5.4.2.8). Catalysed by phosphomannomutase: CDH04_02805.
Step 3: D-Mannose 1-phosphate => GDP-mannose. GTP + D-Mannose 1-phosphate <=> Diphosphate + GDP-mannose (R00885, EC 2.7.7.13). Catalysed by mannose-1-phosphate guanylyltransferase: CDH04_02680.

Reaction sequence 2:
Step 1: GDP-mannose => GDP-4-dehydro-6-deoxy-D-mannose. GDP-mannose <=> GDP-4-dehydro-6-deoxy-D-mannose + H2O (R00888, EC 4.2.1.47). Catalysed by GDPmannose 4,6-dehydratase: gmd (CDH04_02685).
Step 2: GDP-4-dehydro-6-deoxy-D-mannose => GDP-L-fucose. GDP-L-fucose + NADP+ <=> GDP-4-dehydro-6-deoxy-D-mannose + NADPH + H+ (R05692, EC 1.1.1.271). Catalysed by GDP-L-fucose synthase: CDH04_02690.

Further reactions:
  D-Fructose => D-Fructose 6-phosphate. ATP + D-Fructose <=> ADP + D-Fructose 6-phosphate (R00760, EC 2.7.1.4). Catalysed by fructokinase: CDH04_07595.
  D-Fructose 1,6-bisphosphate => D-Fructose 6-phosphate. D-Fructose 1,6-bisphosphate + H2O <=> D-Fructose 6-phosphate + Orthophosphate (R00762, EC 3.1.3.11). Catalysed by fructose-1,6-bisphosphatase II: glpX (CDH04_07510).
  D-Fructose 1,6-bisphosphate <=> D-Glyceraldehyde 3-phosphate. D-Fructose 1,6-bisphosphate <=> Glycerone phosphate + D-Glyceraldehyde 3-phosphate (R01068, EC 4.1.2.13). Catalysed by fructose-bisphosphate aldolase, class II: CDH04_07635.
  D-Glyceraldehyde 3-phosphate <=> Glycerone phosphate (R01015, EC 5.3.1.1). Catalysed by triosephosphate isomerase (TIM): CDH04_08975.
  D-Fructose 1-phosphate <=> Glycerone phosphate + D-Glyceraldehyde (R02568, EC 4.1.2.13). Catalysed by fructose-bisphosphate aldolase, class II: CDH04_07635.
  Mannitol <=> D-Fructose. Mannitol + NAD+ <=> D-Fructose + NADH + H+ (R00868, EC 1.1.1.67). Catalysed by mannitol 2-dehydrogenase: CDH04_01130.

The pathway described above: Fructose and mannose metabolism - Francisella adeliensis
KEGG pathway fad00051
Class: Metabolism > Carbohydrate metabolism

Modules complete in this genome:
  GDP-L-Fuc biosynthesis, GDP-Man => GDP-L-Fuc (M01016)
  GDP-Man biosynthesis, Fru-6P => GDP-Man (M01000)
